Coenzyme metabolism > iron-sulfur cluster assembly machinery > plastidial SUF system > transfer phase > scaffold protein (SUF-A)
Avicennia marina, MapMan bin assignment (PLAZA 5.0)

Identifier: 7.11.1.2.1
Parent bin: Coenzyme metabolism > iron-sulfur cluster assembly machinery > plastidial SUF system > transfer phase

Genes assigned to this bin (1):
- MSTRG.15755
